Tetrahydrofolate biosynthesis in Colletotrichum musicola

Class: Cofactor biosynthesis. Proteins placed by automatic annotation (unreviewed entries).

Sub-pathway: 4-aminobenzoate from chorismate
Step 1 of 2: aminodeoxychorismate synthase (EC 2.6.1.85). Genes: CMUS01_05466 (A0A8H6KSW9)
  chorismate + L-glutamine = 4-amino-4-deoxychorismate + L-glutamate [RHEA:11672]

Sub-pathway: 7,8-dihydrofolate from 2-amino-4-hydroxy-6-hydroxymethyl-7,8-dihydropteridine diphosphate and 4-aminobenzoate
Step 1 of 2: dihydropteroate synthase (EC 2.5.1.15); 2-amino-4-hydroxy-6-hydroxymethyldihydropteridine diphosphokinase (EC 2.7.6.3); dihydroneopterin aldolase (EC 4.1.2.25). Genes: CMUS01_03541 (A0A8H6NS42)
  (7,8-dihydropterin-6-yl)methyl diphosphate + 4-aminobenzoate = 7,8-dihydropteroate + diphosphate [RHEA:19949]
  6-hydroxymethyl-7,8-dihydropterin + ATP = (7,8-dihydropterin-6-yl)methyl diphosphate + AMP + H(+) [RHEA:11412]
  7,8-dihydroneopterin = 6-hydroxymethyl-7,8-dihydropterin + glycolaldehyde [RHEA:10540]

Not placed at a step:
Other members. Genes: CMUS01_06223 (A0A8H6KMJ9)
